Chlorophyll biosynthesis in Ziziphus jujuba

Class: Porphyrin-containing compound metabolism. Proteins placed by automatic annotation (unreviewed entries).

Member: protochlorophyllide reductase (EC 1.3.1.33). Genes: LOC107417352 (A0A6P3ZQH4), LOC107432449 (A0A6P4B9R4)
  chlorophyllide a + NADP(+) = protochlorophyllide a + NADPH + H(+) [RHEA:11132]
Member: magnesium chelatase (EC 6.6.1.1). Genes: LOC107411201 (A0A6P3Z8L7), LOC125419905 (A0A6P3ZJQ0)
  protoporphyrin IX + Mg(2+) + ATP + H2O = Mg-protoporphyrin IX + ADP + phosphate + 3 H(+) [RHEA:13961]
Member: glutamate-1-semialdehyde 2,1-aminomutase (EC 5.4.3.8). Genes: LOC107403475 (A0A6P3YQE2)
  (S)-4-amino-5-oxopentanoate = 5-aminolevulinate [RHEA:14265]
Member: 3,8-divinyl protochlorophyllide a 8-vinyl-reductase (NADPH) (EC 1.3.1.75). Genes: LOC107410210 (A0A6P3Z7B8)
  protochlorophyllide a + NADP(+) = 3,8-divinyl protochlorophyllide a + NADPH + H(+) [RHEA:48884]
